Methionine biosynthesis in Croceibacter atlanticus HTCC2559

Genome GCF_000196315.1 (Bacteroidota); 5 of 10 orthologous groups present.

- ThrA, Homoserine dehydrogenase (COG0460; EC 1.1.1.3): CA2559_RS06005 (WP_013186958.1, 365 aa), CA2559_RS07410 (WP_013187242.1, 814 aa)
  (1) L-homoserine + NAD(+) = L-aspartate 4-semialdehyde + NADH + H(+). (2) L-homoserine + NADP(+) = L-aspartate 4-semialdehyde + NADPH + H(+)
- MetC, Cystathionine gamma-synthase (COG0626; EC 2.5.1.48): CA2559_RS02540 (WP_013186272.1, 380 aa), CA2559_RS06915 (WP_013187141.1, 615 aa), CA2559_RS08945 (WP_013187554.1, 390 aa), CA2559_RS12390 (WP_013188250.1, 399 aa)
  O-succinyl-L-homoserine + L-cysteine = L,L-cystathionine + succinate + H(+)
- MET2, Homoserine O-acetyltransferase (COG2021; EC 2.3.1.31): CA2559_RS06000 (WP_013186957.1, 335 aa)
  L-homoserine + acetyl-CoA = O-acetyl-L-homoserine + CoA
- MET17, O-acetylhomoserine sulfhydrylase (COG2873; EC 2.5.1.49): CA2559_RS05995 (WP_013186956.1, 438 aa)
  O-acetyl-L-homoserine + methanethiol = L-methionine + acetate + H(+)
- MetK, S-adenosylmethionine synthetase (COG0192; EC 2.5.1.6): CA2559_RS05990 (WP_013186955.1, 417 aa)
  L-methionine + ATP + H2O = S-adenosyl-L-methionine + phosphate + diphosphate
Not found in this genome: MetA (COG1897), MetE (COG0620), MetH1 (COG0646), MetH2 (COG1410), MetK2 (COG1812)
